col14a1a
Organism: Danio rerio

Receptors in cell-cell communication lists:
1. cd44b: listed by ConnectomeDB2025; inferred from the human pair; PMID 8986622